Protein lipoylation via endogenous pathway in Petropleomorpha daqingensis

Class: Protein modification. Proteins placed by automatic annotation (unreviewed entries).

Sub-pathway: protein N(6)-(lipoyl)lysine from octanoyl-[acyl-carrier-protein]
Step 1 of 2: lipoyl(octanoyl) transferase (EC 2.3.1.181). Genes: lipB (GGQ55_003887, A0A853CL82)
  octanoyl-[ACP] + L-lysyl-[protein] = N(6)-octanoyl-L-lysyl-[protein] + holo-[ACP] + H(+) [RHEA:17665]
Step 2 of 2: lipoyl synthase (EC 2.8.1.8). Genes: lipA (GGQ55_003877, A0A853CL72)
  [[Fe-S] cluster scaffold protein carrying a second [4Fe-4S](2+) cluster] + N(6)-octanoyl-L-lysyl-[protein] + 2 oxidized [2Fe-2S]-[ferredoxin] + 2 S-adenosyl-L-methionine + 4 H(+) = [[Fe-S] cluster scaffold protein] + N(6)-[(R)-dihydrolipoyl]-L-lysyl-[protein] + 4 Fe(3+) + 2 hydrogen sulfide + 2 5'-deoxyadenosine + 2 L-methionine + 2 reduced [2Fe-2S]-[ferredoxin] [RHEA:16585]
